Peptidoglycan biosynthesis in Sutterella megalosphaeroides
Subsystem of 2259134.3 (emmamglass/PATHGENN), a genome-scale metabolic model of Sutterella megalosphaeroides. It holds 6 reactions and 8 genes.
The model file names no subsystems; reactions are grouped by the subsystem or pathway that their identifiers have in BiGG, VMH, KEGG or MetaCyc, so a group may be only a fragment of its pathway.
Gene identifiers with a prefix, such as sutt:SUTMEG_00050, appear to be sequence matches in KEGG and can belong to other species.

1. Undecaprenyl-diphosphate phosphohydrolase, EC 3.6.1.27
   Bactoprenyl diphosphate + H2O => Undecaprenylphosphate + Phosphate + 2 H+  (cytosol)
   Genes: sutt:SUTMEG_00050 or cari:FNU76_10650

2. Udpmurac(Oyl-L-Ala-D-Gamma-Glu-L-Lys-D-Ala-D-Ala):Undecaprenyl-Phosphate Phospho-N-Acetylmuramoyl-Pentapeptide-Transferase, EC 2.7.8.13
   UDPMurAc(oyl-L-Ala-D-gamma-Glu-L-Lys-D-Ala-D-Ala) + Undecaprenylphosphate <=> MurAc(oyl-L-Ala-D-gamma-Glu-L-Lys-D-Ala-D-Ala)-diphospho- undecaprenol + UMP  (cytosol)
   Genes: sutt:SUTMEG_03930

3. Udp-N-Acetylmuramoyl-L-Alanyl-Gamma-D-Glutamyl-Meso-2,6-Diaminopimeloyl-D-Alanyl-D-Alanine:Undecaprenyl-Phosphate Phospho-N-Acetylmuramoyl-Pentapeptide-Transferase, EC 2.7.8.13
   Undecaprenylphosphate + UDP-N-acetylmuramoyl-L-alanyl-D-glutamyl-6-carboxy-L-lysyl-D-alanyl- D-alanine <=> UMP + Undecaprenyl-diphospho-N-acetylmuramoyl-L-alanyl-D-glutamyl-meso-2-6-diaminopimeloyl-D-alanyl-D-alanine  (cytosol)
   Genes: sutt:SUTMEG_03930

4. Udp-N-Acetyl-D-Glucosamine:Undecaprenyl-Diphospho-N-Acetylmuramoyl-L-Alanyl-Gamma-D-Glutamyl-Meso-2,6-Diaminopimeloyl-D-Alanyl-D-Alanine 4-Beta-N-Acetylglucosaminlytransferase, EC 2.4.1.227
   Undecaprenyl-diphospho-N-acetylmuramoyl-L-alanyl-D-glutamyl-meso-2-6-diaminopimeloyl-D-alanyl-D-alanine + UDP-N-acetylglucosamine <=> Undecaprenyl-diphospho-N-acetylmuramoyl--N-acetylglucosamine-L-ala-D-glu-meso-2-6-diaminopimeloyl-D-ala-D-ala + UDP  (cytosol)
   Genes: sutt:SUTMEG_03960 or lxy:O159_16300

5. Udp-N-Acetyl-D-Glucosamine:N-Acetyl-Alpha-D-Muramyl(Oyl-L-Ala-Gamma-D-Glu-L-Lys-D-Ala-D-Ala)-Diphosphoundecaprenol 4-Beta-N-Acetylglucosaminlytransferase, EC 2.4.1.227
   MurAc(oyl-L-Ala-D-gamma-Glu-L-Lys-D-Ala-D-Ala)-diphospho- undecaprenol + UDP-N-acetylglucosamine <=> Undecaprenyl-diphospho-N-acetylmuramoyl-(N-acetylglucosamine)-L-alanyl-gamma-D-glutamyl-L-lysyl-D-alanyl-D-alanine + UDP  (cytosol)
   Genes: sutt:SUTMEG_03960 or lxy:O159_16300

6. Udp-N-Acetylmuramoyl-L-Alanyl-D-Glutamyl-L-Lysine:Alanyl-D-Alanine Ligase (Adp-Forming), EC 6.3.2.10
   UDP-N-acetylmuramoyl-L-alanyl-D-glutamyl-L-lysine + ATP + Ala-Ala <=> UDP-N-acetylmuramoyl-L-alanyl-D-glutamyl-L-lysyl-D-alanyl-D-alanine + ADP + Phosphate + H+  (cytosol)
   Genes: sutt:SUTMEG_03920 or hmo:HM1_1592 or halk:CUU95_12670

Genes: sutt:SUTMEG_00050, cari:FNU76_10650, sutt:SUTMEG_03960, lxy:O159_16300, sutt:SUTMEG_03920, hmo:HM1_1592, halk:CUU95_12670, sutt:SUTMEG_03930